A KEGG organism pathway
Organism: Oxynema acuminatum (Prokaryotes > Bacteria > Cyanobacteriota > Oxynema)
Genes are placed on KEGG's reference pathway by orthology. The organism may not use every step.

Reaction sequence 1
1. alpha-D-Glucose => alpha-D-Glucose 6-phosphate. ATP + alpha-D-Glucose <=> ADP + alpha-D-Glucose 6-phosphate (R01786, EC 2.7.1.2). Catalysed by glucokinase: Oscil6304_6000; glucokinase: Oscil6304_3832. Alternatively: Polyphosphate + alpha-D-Glucose <=> Polyphosphate + alpha-D-Glucose 6-phosphate (R02189, EC 2.7.1.63). Catalysed by polyphosphate glucokinase: Oscil6304_0034.
2. alpha-D-Glucose 6-phosphate <=> D-Fructose 6-phosphate (R13199, EC 5.3.1.9). Catalysed by glucose-6-phosphate isomerase: Oscil6304_0583.
3. D-Fructose 6-phosphate => D-Fructose 1,6-bisphosphate. ATP + D-Fructose 6-phosphate <=> ADP + D-Fructose 1,6-bisphosphate (R00756, EC 2.7.1.11). Catalysed by 6-phosphofructokinase 1: Oscil6304_5741; ATP-dependent phosphofructokinase / diphosphate-dependent phosphofructokinase: Oscil6304_5495.
4. D-Fructose 1,6-bisphosphate <=> Glycerone phosphate + D-Glyceraldehyde 3-phosphate (R01068, EC 4.1.2.13). Catalysed by fructose-bisphosphate aldolase, class II: Oscil6304_2691; fructose-bisphosphate aldolase, class I: Oscil6304_1402.
5. Glycerone phosphate <=> D-Glyceraldehyde 3-phosphate. D-Glyceraldehyde 3-phosphate <=> Glycerone phosphate (R01015, EC 5.3.1.1). Catalysed by triosephosphate isomerase (TIM): Oscil6304_3056.
6. D-Glyceraldehyde 3-phosphate <=> 3-Phospho-D-glyceroyl phosphate. D-Glyceraldehyde 3-phosphate + Orthophosphate + NAD+ <=> 3-Phospho-D-glyceroyl phosphate + NADH + H+ (R01061, EC 1.2.1.12, 1.2.1.59). Catalysed by glyceraldehyde 3-phosphate dehydrogenase (phosphorylating): Oscil6304_5334; glyceraldehyde-3-phosphate dehydrogenase (NAD(P)+) (phosphorylating): Oscil6304_0603. Alternatively: D-Glyceraldehyde 3-phosphate + Orthophosphate + NADP+ <=> 3-Phospho-D-glyceroyl phosphate + NADPH + H+ (R01063, EC 1.2.1.59). Catalysed by glyceraldehyde-3-phosphate dehydrogenase (NAD(P)+) (phosphorylating): Oscil6304_0603.
7. 3-Phospho-D-glyceroyl phosphate <=> 3-Phospho-D-glycerate. ATP + 3-Phospho-D-glycerate <=> ADP + 3-Phospho-D-glyceroyl phosphate (R01512, EC 2.7.2.3). Catalysed by phosphoglycerate kinase: Oscil6304_2912.
8. 3-Phospho-D-glycerate <=> 2-Phospho-D-glycerate. 2-Phospho-D-glycerate <=> 3-Phospho-D-glycerate (R01518, EC 5.4.2.12). Catalysed by 2,3-bisphosphoglycerate-independent phosphoglycerate mutase: Oscil6304_3002.
9. 2-Phospho-D-glycerate <=> Phosphoenolpyruvate. 2-Phospho-D-glycerate <=> Phosphoenolpyruvate + H2O (R00658, EC 4.2.1.11). Catalysed by enolase 1/2/3: Oscil6304_0802.
10. Phosphoenolpyruvate => Pyruvate. ATP + Pyruvate <=> ADP + Phosphoenolpyruvate (R00200, EC 2.7.1.40). Catalysed by pyruvate kinase: Oscil6304_1525, Oscil6304_1570, Oscil6304_4086.

Reaction sequence 2
1. Oxaloacetate => Phosphoenolpyruvate. ATP + Oxaloacetate <=> ADP + Phosphoenolpyruvate + CO2 (R00341, EC 4.1.1.49). Catalysed by phosphoenolpyruvate carboxykinase (ATP): Oscil6304_5335.
2. Phosphoenolpyruvate <=> 2-Phospho-D-glycerate. Reaction R00658 (Oscil6304_0802), as in step 9 of reaction sequence 1.
3. 2-Phospho-D-glycerate <=> 3-Phospho-D-glycerate. Reaction R01518 (Oscil6304_3002), as in step 8 of reaction sequence 1.
4. 3-Phospho-D-glycerate <=> 3-Phospho-D-glyceroyl phosphate. Reaction R01512 (Oscil6304_2912), as in step 7 of reaction sequence 1.
5. 3-Phospho-D-glyceroyl phosphate <=> D-Glyceraldehyde 3-phosphate. Reaction R01061 (Oscil6304_5334, Oscil6304_0603), as in step 6 of reaction sequence 1. Alternatively: Reaction R01063 (Oscil6304_0603), as in step 6 of reaction sequence 1.
6. D-Glyceraldehyde 3-phosphate <=> Glycerone phosphate. Reaction R01015 (Oscil6304_3056), as in step 5 of reaction sequence 1.
7. Glycerone phosphate + D-Glyceraldehyde 3-phosphate <=> D-Fructose 1,6-bisphosphate. Reaction R01068 (Oscil6304_2691, Oscil6304_1402), as in step 4 of reaction sequence 1.
8. D-Fructose 1,6-bisphosphate => D-Fructose 6-phosphate. D-Fructose 1,6-bisphosphate + H2O <=> D-Fructose 6-phosphate + Orthophosphate (R00762, EC 3.1.3.11). Catalysed by fructose-1,6-bisphosphatase I: Oscil6304_1000; fructose-1,6-bisphosphatase II / sedoheptulose-1,7-bisphosphatase: Oscil6304_0578.

Reaction sequence 3
1. Pyruvate + Thiamin diphosphate => 2-(alpha-Hydroxyethyl)thiamine diphosphate. Pyruvate + Thiamin diphosphate <=> 2-(alpha-Hydroxyethyl)thiamine diphosphate + CO2 (R00014, EC 1.2.4.1). Catalysed by pyruvate dehydrogenase E1 component subunit alpha: Oscil6304_0884; pyruvate dehydrogenase E1 component subunit beta: Oscil6304_2019.
2. 2-(alpha-Hydroxyethyl)thiamine diphosphate + Enzyme N6-(lipoyl)lysine <=> [Dihydrolipoyllysine-residue acetyltransferase] S-acetyldihydrolipoyllysine + Thiamin diphosphate (R03270, EC 1.2.4.1). Catalysed by pyruvate dehydrogenase E1 component subunit alpha: Oscil6304_0884; pyruvate dehydrogenase E1 component subunit beta: Oscil6304_2019.
3. [Dihydrolipoyllysine-residue acetyltransferase] S-acetyldihydrolipoyllysine <=> Acetyl-CoA + Enzyme N6-(dihydrolipoyl)lysine. Acetyl-CoA + Enzyme N6-(dihydrolipoyl)lysine <=> CoA + [Dihydrolipoyllysine-residue acetyltransferase] S-acetyldihydrolipoyllysine (R02569, EC 2.3.1.12). Catalysed by pyruvate dehydrogenase E2 component (dihydrolipoyllysine-residue acetyltransferase): Oscil6304_0035.
Alternative to steps 1-3: Pyruvate => Acetyl-CoA. Pyruvate + CoA + NAD+ <=> Acetyl-CoA + CO2 + NADH + H+ (R00209, EC 1.2.1.104). Catalysed by pyruvate dehydrogenase E1 component subunit alpha: Oscil6304_0884; pyruvate dehydrogenase E1 component subunit beta: Oscil6304_2019; dihydrolipoyl dehydrogenase: Oscil6304_1602; pyruvate dehydrogenase E2 component (dihydrolipoyllysine-residue acetyltransferase): Oscil6304_0035. Alternatively: 2 Reduced ferredoxin + Acetyl-CoA + CO2 + 2 H+ <=> 2 Oxidized ferredoxin + Pyruvate + CoA (R01196, EC 1.2.7.1). Catalysed by pyruvate-ferredoxin/flavodoxin oxidoreductase: Oscil6304_5923. Alternatively: Pyruvate + CoA + Oxidized flavodoxin <=> Acetyl-CoA + CO2 + Reduced flavodoxin (R10866, EC 1.2.8.1). Catalysed by pyruvate-ferredoxin/flavodoxin oxidoreductase: Oscil6304_5923.
4. Enzyme N6-(dihydrolipoyl)lysine <=> Enzyme N6-(lipoyl)lysine. Enzyme N6-(dihydrolipoyl)lysine + NAD+ <=> Enzyme N6-(lipoyl)lysine + NADH + H+ (R07618, EC 1.8.1.4). Catalysed by dihydrolipoyl dehydrogenase: Oscil6304_1602.

Further reactions
beta-D-Glucose => beta-D-Glucose 6-phosphate. ATP + beta-D-Glucose <=> ADP + beta-D-Glucose 6-phosphate (R01600, EC 2.7.1.2). Catalysed by glucokinase: Oscil6304_6000; glucokinase: Oscil6304_3832.
beta-D-Glucose => beta-D-Glucose 6-phosphate. Polyphosphate + beta-D-Glucose <=> Polyphosphate + beta-D-Glucose 6-phosphate (R02187, EC 2.7.1.63). Catalysed by polyphosphate glucokinase: Oscil6304_0034.
alpha-D-Glucose 6-phosphate <=> beta-D-Glucose 6-phosphate (R02739, EC 5.3.1.9). Catalysed by glucose-6-phosphate isomerase: Oscil6304_0583.
alpha-D-Glucose 6-phosphate <=> beta-D-Fructose 6-phosphate (R02740, EC 5.3.1.9). Catalysed by glucose-6-phosphate isomerase: Oscil6304_0583.
D-Fructose 6-phosphate <=> D-Fructose 1,6-bisphosphate. Diphosphate + D-Fructose 6-phosphate <=> Orthophosphate + D-Fructose 1,6-bisphosphate (R00764, EC 2.7.1.90). Catalysed by ATP-dependent phosphofructokinase / diphosphate-dependent phosphofructokinase: Oscil6304_5495.
Pyruvate <=> Phosphoenolpyruvate. ATP + Pyruvate + H2O <=> AMP + Phosphoenolpyruvate + Orthophosphate (R00199, EC 2.7.9.2). Catalysed by pyruvate, water dikinase: Oscil6304_1994, Oscil6304_3193, Oscil6304_5867.
Acetate => Acetyl-CoA. ATP + Acetate + CoA <=> AMP + Diphosphate + Acetyl-CoA (R00235, EC 6.2.1.1). Catalysed by acetyl-CoA synthetase: Oscil6304_2513.
Acetaldehyde <=> Acetate. Acetaldehyde + NAD+ + H2O <=> Acetate + NADH + H+ (R00710, EC 1.2.1.3). Catalysed by aldehyde dehydrogenase (NAD+): Oscil6304_3674.
(S)-Lactate <=> Pyruvate. (S)-Lactate + NAD+ <=> Pyruvate + NADH + H+ (R00703, EC 1.1.1.27). Catalysed by L-lactate dehydrogenase: Oscil6304_5299.
Ethanol <=> Acetaldehyde. Ethanol + NAD+ <=> Acetaldehyde + NADH + H+ (R00754, EC 1.1.1.1). Catalysed by S-(hydroxymethyl)glutathione dehydrogenase / alcohol dehydrogenase: Oscil6304_0594; acetaldehyde dehydrogenase / alcohol dehydrogenase: Oscil6304_2900.

Compounds on the reference map, across all species
Pyruvate; Acetyl-CoA; D-Glucose; Acetate; Oxaloacetate; Thiamin diphosphate; Phosphoenolpyruvate; Acetaldehyde; D-Fructose 6-phosphate; D-Glucose 1-phosphate; Glycerone phosphate; D-Glyceraldehyde 3-phosphate; (S)-Lactate; 3-Phospho-D-glycerate; beta-D-Glucose; 3-Phospho-D-glyceroyl phosphate; alpha-D-Glucose; D-Fructose 1,6-bisphosphate; Ethanol; 2-Phospho-D-glycerate; alpha-D-Glucose 6-phosphate; 2,3-Bisphospho-D-glycerate; beta-D-Glucose 6-phosphate; Salicin; 2-(alpha-Hydroxyethyl)thiamine diphosphate; Arbutin; Arbutin 6-phosphate; Salicin 6-phosphate; Enzyme N6-(lipoyl)lysine; Enzyme N6-(dihydrolipoyl)lysine; [Dihydrolipoyllysine-residue acetyltransferase] S-acetyldihydrolipoyllysine

The pathway described above: Glycolysis / Gluconeogenesis - Oxynema acuminatum
KEGG pathway oac00010
Class: Metabolism > Carbohydrate metabolism

Glycolysis is the process of converting glucose into pyruvate and generating small amounts of ATP (energy) and NADH (reducing power). It is a central pathway that produces important precursor metabolites: six-carbon compounds of glucose-6P and fructose-6P and three-carbon compounds of glycerone-P, glyceraldehyde-3P, glycerate-3P, phosphoenolpyruvate, and pyruvate. Acetyl-CoA, another important precursor metabolite, is produced by oxidative decarboxylation of pyruvate. When the enzyme genes of this pathway are examined in completely sequenced genomes, the reaction steps of three-carbon compounds from glycerone-P to pyruvate form a conserved core module, which is found in almost all organisms and which sometimes contains operon structures in bacterial genomes. Gluconeogenesis is a synthesis pathway of glucose from noncarbohydrate precursors. It is essentially a reversal of glycolysis with minor variations of alternative paths.

Modules complete in this genome
Glycolysis, core module involving three-carbon compounds (M00002)
Gluconeogenesis, oxaloacetate => fructose-6P (M00003)
Glycolysis (Embden-Meyerhof pathway), glucose => pyruvate (M00001)
Pyruvate oxidation, pyruvate => acetyl-CoA (M00307)

Related pathways
Citrate cycle (TCA cycle); Pentose phosphate pathway; Starch and sucrose metabolism; Pyruvate metabolism; Propanoate metabolism; Carbon fixation by Calvin cycle
